Organism: Cucumis sativus
Source: MapMan bin assignment (MapMan store resource 536)

Genes assigned to this bin (1):
- csav3_2g004550

MapMan bin: Solute transport > primary active transport > P-type ATPase superfamily > P5 family > P5-type cation-transporting ATPase (MIA)
Identifier: 24.1.2.5.1
Parent bin: Solute transport > primary active transport > P-type ATPase superfamily > P5 family
